Pathway: Neuroactive ligand-receptor interaction - Epinephelus lanceolatus (giant grouper) (part 2 of 2)
KEGG pathway ely04080
Organism: Epinephelus lanceolatus (giant grouper) (Eukaryotes > Animals > Fishes > other Teleostei)
The steps and any description are KEGG's general ones. This genome's genes are matched to them by orthology.

[Genes]
  oxtrb (117256503): LOW QUALITY PROTEIN: oxytocin receptor like [K04229]
  117256536: vasopressin V2 receptor-like [K04228]
  117256618: opioid growth factor receptor-like [K27951]
  drd5a (117256628): D(1B) dopamine receptor [K05840]
  nmur3 (117256634): neuromedin-U receptor 2 [K05052]
  117256652: endothelin-3 [K05227]
  117256656: adenosine receptor A1-like [K04265]
  tspo (117256795): translocator protein [K05770]
  grm6b (117256884): glutamate receptor, metabotropic 6b [K04608]
  ghrl (117256957): ghrelin/obestatin prepropeptide [K05254]
  grm7 (117257002): metabotropic glutamate receptor 7 isoform X1 [K04609]
  tshba (117257074): thyroid stimulating hormone subunit beta a [K05251]
  oxtra (117257087): oxytocin receptor [K04229]
  117257381: P2Y purinoceptor 1-like [K04270]
  npffl (117257386): pro-FMRFamide-related neuropeptide FF like [K05247]
  grm2a (117257399): glutamate receptor, metabotropic 2a [K04605]
  117257406: adenosine receptor A1 [K04265]
  117257409: trypsin-like isoform X1 [K01312; EC 3.4.21.4]
  hrh1 (117257421): histamine H1 receptor [K04149]
  gnrh2 (117257461): progonadoliberin-2 [K05252]
  117257486: metabotropic glutamate receptor 4-like [K04607]
  grm2b (117257502): glutamate receptor, metabotropic 2b [K04605]
  ghrh (117257504): somatoliberin isoform X1 [K05260]
  avpr2b.1 (117257531): vasopressin V1b receptor [K04228]
  htr6 (117257628): 5-hydroxytryptamine receptor 6 [K04162]
  117257673: gonadotropin-releasing hormone II receptor-like [K04280]
  chrna4b (117257812): neuronal acetylcholine receptor subunit alpha-4b isoform X1 [K04806]
  adora1b (117257850): adenosine receptor A1b [K04265]
  edn3b (117257899): endothelin-3b [K05227]
  117257914: adenosine receptor A1 [K04265]
  117257945: thyrotropin subunit beta [K05251]
  grm6a (117257989): glutamate receptor, metabotropic 6a [K04608]
  trh (117257990): pro-thyrotropin-releasing hormone [K05253]
  117258025: P2Y purinoceptor 1-like [K04270]
  117258098: 5-hydroxytryptamine receptor 2B-like [K04145]
  ogfr (117258139): opioid growth factor receptor [K27951]
  117258332: metabotropic glutamate receptor 7-like isoform X1 [K04609]
  gabrd (117258408): gamma-aminobutyric acid receptor subunit delta [K05184]
  117258574: trypsin-3 [K01312; EC 3.4.21.4]
  117258614: vasopressin V2 receptor-like [K04228]
  nmbb (117258619): neuromedin Bb [K05223]
  117258649: metabotropic glutamate receptor 4-like [K04607]
  oprl1 (117258658): nociceptin receptor [K04216]
  calca (117258659): calcitonin/calcitonin-related polypeptide, alpha isoform X1 [K12332]
  117258671: thyrotropin-releasing hormone receptor-like [K04282]
  117258690: P2Y purinoceptor 1-like [K04270]
  117258691: P2Y purinoceptor 1-like [K04270]
  117258692: P2Y purinoceptor 1-like [K04270]
  si:dkey-148a17.6 (117258700): leukotriene B4 receptor 1 [K04296]
  sst6.1 (117258732): cortistatin [K05238]
  tac3a (117258754): tachykinin-3a isoform X1 [K05240]
  117258771: P2Y purinoceptor 1 [K04270]
  117258792: trypsin-3 [K01312; EC 3.4.21.4]
  117258830: lysophosphatidic acid receptor 6 [K04275]
  117258831: P2Y purinoceptor 1-like [K04270]
  117258833: P2Y purinoceptor 1-like [K04270]
  pdyn (117258870): proenkephalin-B [K15840]
  avpr2aa (117258879): vasopressin V2 receptor isoform X1 [K04228]
  117258891: galanin receptor type 1 [K04230]
  rxfp3.3a2 (117258894): relaxin-3 receptor 1 [K08397]
  117258898: urotensin 2 [K05248]
  npbwr2b (117258900): LOW QUALITY PROTEIN: neuropeptides B/W receptor type 2b [K08377]
  calcrl2 (117258927): calcitonin gene-related peptide type 1 receptor isoform X1 [K04577]
  ntsr1 (117258965): neurotensin receptor type 1 [K04211]
  117258978: thyrotropin subunit beta [K05251]
  ptgir (117259071): prostacyclin receptor [K04263]
  117259077: P2Y purinoceptor 14-like isoform X1 [K04299]
  117259081: P2X purinoceptor 5 [K05219]
  grm5b (117259111): metabotropic glutamate receptor 5b [K04604]
  117259200: P2Y purinoceptor 13-like [K08388]
  117259201: P2Y purinoceptor 13 [K08388]
  lpar6a (117259285): lysophosphatidic acid receptor 6a [K04273]
  117259286: trace amine-associated receptor 13c-like [K05051]
  117259300: transient receptor potential cation channel subfamily V member 1 [K05222]
  smtla (117259303): somatolactin alpha [K05438]
  p2ry1 (117259314): P2Y purinoceptor 1 [K04270]
  tmem97 (117259346): sigma intracellular receptor 2 [K26171]
  si:dkey-202l22.3 (117259420): 7 transmembrane receptor domain-containing protein [K04314]
  chrna10a (117259451): neuronal acetylcholine receptor subunit alpha-10a [K04811]
  p2ry2.1 (117259565): P2Y purinoceptor 2 isoform X1 [K04269]
  c5ar1 (117259678): C5a anaphylatoxin chemotactic receptor 1 [K04010]
  rxfp3.3a1 (117259783): relaxin-3 receptor 1 [K08397]
  117259812: P2Y purinoceptor 13-like [K08388]
  117259847: trace amine-associated receptor 13c-like [K05051]
  grpr (117259848): gastrin-releasing peptide receptor [K04169]
  117259849: trace amine-associated receptor 13c-like [K05051]
  117259850: trace amine-associated receptor 13c-like [K05051]
  117259852: trace amine-associated receptor 13c-like [K05051]
  117259853: trace amine associated receptor [K05051]
  117260088: plasminogen-like [K01315; EC 3.4.21.7]
  117260089: plasminogen-like [K01315; EC 3.4.21.7]
  sst1.1 (117260129): somatostatin 1, tandem duplicate 1 [K05237]
  mlnr (117260158): growth hormone secretagogue receptor type 1 [K05266]
  pth1b (117260184): parathyroid hormone 1b [K05261]
  sst1.2 (117260188): somatostatin-2 [K05237]
  117260190: P2Y purinoceptor 14 [K04299]
  gria4a (117260199): glutamate receptor 4a isoform X1 [K05200]
  117260215: glutamate receptor, ionotropic kainate 1 [K05201]
  drd2a (117260238): dopamine receptor D2a [K04145]
  grik4 (117260288): glutamate receptor ionotropic, kainate 4 isoform X1 [K05204]
  117260324: lysophosphatidic acid receptor 6-like [K04275]
  117260325: lysophosphatidic acid receptor 6-like [K04275]
  p2ry6 (117260335): P2Y purinoceptor 3 [K04272]
  117260343: melatonin receptor type 1B-like [K04286]
  p2ry4 (117260459): P2Y purinoceptor 4 [K04271]
  117260464: endothelin receptor type B-like [K04198]
  nr3c1 (117260482): glucocorticoid receptor [K05771]
  gria1a (117260524): glutamate receptor 1a isoform X1 [K05197]
  gabra4 (117260568): gamma-aminobutyric acid receptor subunit alpha-4 [K05175]
  117260595: nicotinic acetylcholine receptor beta-2 [K04813]
  adra2db (117260634): alpha-2Db adrenergic receptor [K04140]
  gria2b (117260637): glutamate receptor 2b isoform X1 [K05198]
  117260654: alpha-1A adrenergic receptor-like [K04136]
  117260717: type-2 angiotensin II receptor-like [K04167]
  drd1a (117260719): D(1) dopamine receptor [K04144]
  npy7r (117260720): neuropeptide Y receptor Y7 [K04205]
  mtnr1c (117260740): melatonin receptor type 1C [K04285]
  cysltr1 (117260786): cysteinyl leukotriene receptor 1 [K04322]
  gabrb2a (117260876): gamma-aminobutyric acid receptor subunit beta-2a isoform X1 [K05181]
  gabra6a (117260878): gamma-aminobutyric acid receptor subunit alpha-6a isoform X1 [K05175]
  p2rx3a (117260884): P2X purinoceptor 3a [K05217]
  apln (117260914): apelin [K05225]
  117261107: nicotinic acetylcholine receptor alpha-7 [K04809]
  117261109: nicotinic acetylcholine receptor beta-3 [K04814]
  gria3b (117261117): glutamate receptor 3 [K05199]
  gabrp (117261181): gamma-aminobutyric acid receptor subunit pi [K05189]
  htr4 (117261280): 5-hydroxytryptamine receptor 4 [K04160]
  gabra2b (117261287): gamma-aminobutyric acid receptor subunit alpha [K05175]
  hrh2a (117261289): histamine receptor H2a [K04150]
  mchr2b (117261302): melanin concentrating hormone receptor 2b [K05054]
  glrbb (117261318): glycine receptor, beta b isoform X1 [K05196]
  117261325: nicotinic acetylcholine receptor alpha-9 [K04810]
  rxfp1 (117261349): relaxin receptor 1 isoform X1 [K04306]
  p2ry10 (117261363): putative P2Y purinoceptor 10 [K04274]
  lpar4 (117261364): lysophosphatidic acid receptor 4 [K04275]
  adrb2a (117261449): adrenoceptor beta 2, surface a [K04142]
  117261485: nicotinic acetylcholine receptor alpha-6 [K04808]
  grik1a (117261553): glutamate receptor ionotropic, kainate 1 isoform X1 [K05201]
  admb (117261700): ADM [K12333]
  117261802: succinate receptor 1-like [K04270]
  117261861: calcitonin [K12332]
  rxfp3.3b (117261901): relaxin-3 receptor 1 [K08397]
  117261947: spexin [K25694]
  aplnr2 (117261999): apelin receptor A [K04174]
  117262028: muscarinic acetylcholine receptor M2-like [K04130]
  drd4a (117262030): dopamine receptor D4a [K04147]
  trhr2 (117262084): thyrotropin releasing hormone receptor 2 [K04282]
  adm2b (117262137): protein ADM2 [K25343]
  adrb2b (117262340): adrenoceptor beta 2, surface b [K04142]
  grm8b (117262436): glutamate receptor, metabotropic 8b [K04610]
  gnrhr4 (117262544): gonadotropin releasing hormone receptor 4 [K04280]
  117262568: galanin receptor 2a [K04231]
  gal (117262624): galanin peptides isoform X1 [K05244]
  117262630: nicotinic acetylcholine receptor alpha-7 [K04809]
  chrne (117262640): acetylcholine receptor subunit epsilon [K04817]
  nts (117262677): neurotensin/neuromedin N [K05235]
  chrm4b (117262688): muscarinic acetylcholine receptor M4 [K04132]
  grm3 (117262721): metabotropic glutamate receptor 3 [K04606]
  avpr1aa (117262839): arginine vasopressin receptor 1Aa [K04226]
  117262852: prolactin [K05439]
  grin2da (117263024): glutamate receptor ionotropic, NMDA 2D [K05212]
  gabbr1b (117263064): gamma-aminobutyric acid type B receptor subunit 1 isoform X1 [K04615]
  drd1b (117263235): dopamine receptor D1b [K04144]
  npvf (117263242): pro-FMRFamide-related neuropeptide VF [K25692]
  chrna11 (117263253): cholinergic receptor, nicotinic, alpha 11 isoform X1 [K04809]
  gnrhr1 (117263302): gonadotropin releasing hormone receptor 1 [K04280]
  cckb (117263331): cholecystokinin [K05226]
  edn2 (117263335): endothelin-2 [K16367]
  thrb (117263349): thyroid hormone receptor beta isoform X1 [K08362]
  117263394: nicotinic acetylcholine receptor alpha-7 [K04809]
  trhrb (117263438): thyrotropin-releasing hormone receptor b [K04282]
  npy (117263635): pro-neuropeptide Y [K05232]
  117263687: glutamate receptor, ionotropic kainate 5 [K05205]
  117263763: trypsin-2-like [K01312; EC 3.4.21.4]
  calcr (117263805): calcitonin gene-related peptide type 1 receptor [K04576]
  p2rx5 (117263807): P2X purinoceptor 5 [K05219]
  edn1 (117263826): endothelin-1 [K16366]
  gabbr2 (117263864): gamma-aminobutyric acid type B receptor subunit 2 [K04615]
  117263928: trypsin-3-like [K01312; EC 3.4.21.4]
  qrfp (117263983): uncharacterized protein qrfp [K25693]
  galr1a (117264025): galanin receptor type 1 [K04230]
  tac1 (117264040): protachykinin-1 [K05239]
  117264062: glucocorticoid receptor-like isoform X1 [K05771]
  117264082: histamine H3 receptor-like [K04151]
  insl3 (117264093): insulin-like 5 [K22001]
  117264099: proopiomelanocortin [K05228]
  117264191: relaxin-3 receptor 1-like [K08397]
  oprd1a (117264200): opioid receptor, delta 1a [K04213]
  vipr1b (117264296): vasoactive intestinal polypeptide receptor 1b isoform X1 [K04589]
  117264352: delta-type opioid receptor-like [K04214]
  agtr1b (117264461): type-1 angiotensin II receptor [K04166]
  drd3 (117264462): D(3) dopamine receptor [K04146]
  mc4r (117264484): melanocortin receptor 4 [K04202]
  117264527: gamma-aminobutyric acid receptor subunit rho [K05190]
  htr5ab (117264538): 5-hydroxytryptamine (serotonin) receptor 5A, genome duplicate b [K04161]
  lhb (117264605): lutropin subunit beta [K08521]
  crhb (117264852): corticotropin releasing hormone b [K05256]
  chrnd (117264940): acetylcholine receptor subunit delta [K04816]
  117264959: vasoactive intestinal polypeptide receptor 2-like [K04590]
  prlh2 (117265031): prolactin releasing hormone 2 [K05269]
  adcyap1a (117265038): adenylate cyclase activating polypeptide 1a isoform X1 [K05262]
  117265226: neuropeptide Y [K05232]
  117265262: trypsin-like [K01312; EC 3.4.21.4]
  117265263: trypsin-2-like [K01312; EC 3.4.21.4]
  117265264: trypsin-2 [K01312; EC 3.4.21.4]
  117265265: trypsin-2-like [K01312; EC 3.4.21.4]
  117265266: trypsin-1 [K01312; EC 3.4.21.4]
  117265267: trypsin-2-like [K01312; EC 3.4.21.4]
  117265268: trypsin-1-like [K01312; EC 3.4.21.4]
  117265269: trypsin-3-like [K01312; EC 3.4.21.4]
  trhra (117265309): thyrotropin-releasing hormone receptor [K04282]
  117265346: nicotinic acetylcholine receptor alpha-10 [K04811]
  ccka (117265437): cholecystokinin [K05226]
  117265552: gonadotropin-releasing hormone II receptor-like isoform X1 [K04280]
  drd2l (117265556): dopamine receptor D2 like [K04145]
  117265585: nicotinic acetylcholine receptor alpha-7 [K04809]
  117265649: galanin receptor type 1-like [K04230]
  paqr6 (117265686): membrane progestin receptor delta isoform X1 [K26169]
  117265697: endothelin-2 [K16367]
  grik2 (117265788): glutamate receptor ionotropic, kainate 2 isoform X1 [K05202]
  grik3 (117265937): glutamate receptor, ionotropic kainate 3 [K05203]
  grin2db (117266036): glutamate receptor ionotropic, NMDA 2D [K05212]
  chrnb2 (117266053): neuronal acetylcholine receptor subunit beta-2 [K04813]
  gabbr1a (117266060): gamma-aminobutyric acid type B receptor subunit 1 [K04615]
  grik5 (117266087): glutamate receptor ionotropic, kainate 5 [K05205]
  117266094: trypsin-1-like [K01312; EC 3.4.21.4]
  oprd1b (117266208): opioid receptor, delta 1b [K04213]
  uts2r3 (117266266): urotensin-2 receptor [K04241]
  cnr2 (117266325): cannabinoid receptor 2 [K04278]
  117266359: gamma-aminobutyric acid type B receptor subunit 2-like [K04615]
  mc5ra (117266363): melanocortin 5a receptor [K04203]
  mc2r (117266452): adrenocorticotropic hormone receptor [K04200]
  117266510: trypsin-3 [K01312; EC 3.4.21.4]
  chrna7a (117266581): nicotinic acetylcholine receptor alpha-7 [K04809]
  gabrg2 (117266622): gamma-aminobutyric acid receptor subunit gamma-2 isoform X1 [K05186]
  gabrg1 (117266658): gamma-aminobutyric acid receptor subunit gamma-1 [K05186]
  117266674: trypsin-3-like [K01312; EC 3.4.21.4]
  gabra2a (117266676): gamma-aminobutyric acid receptor subunit alpha-2 [K05175]
  117266694: gamma-aminobutyric acid receptor subunit rho [K05190]
  htr1d (117266776): 5-hydroxytryptamine receptor 1D [K04153]
  117266815: glycoprotein hormones alpha chain [K08522]
  cga (117266817): glycoprotein hormones alpha chain [K08522]
  117266828: cannabinoid receptor type 1B-like [K04277]
  chrm5a (117266904): muscarinic acetylcholine receptor M5a [K04133]
  htr1b (117266906): 5-hydroxytryptamine receptor 1B [K04153]
  ptafr (117266909): platelet-activating factor receptor [K04279]
  bdkrb2 (117266939): B2 bradykinin receptor [K03916]
  sstr1a (117267074): somatostatin receptor type 1 [K04217]
  117267075: histamine H2 receptor [K04268]
  117267148: B2 bradykinin receptor-like [K03916]
  117267153: bradykinin receptor B2 [K03916]
  pgrmc2 (117267287): membrane-associated progesterone receptor component 2 [K17278]
  grin3ba (117267309): glutamate receptor ionotropic, NMDA 3B isoform X1 [K05214]
  gabrb1 (117267488): gamma-aminobutyric acid receptor subunit beta-1 [K05181]
  117267532: B2 bradykinin receptor-like isoform X1 [K03916]
  bdkrb1 (117267581): B1 bradykinin receptor [K03916]
  gphb5 (117267591): glycoprotein hormone beta-5 [K25484]
  pgrmc1 (117267616): membrane-associated progesterone receptor component 1 [K17278]
  chrna1 (117267624): acetylcholine receptor subunit alpha [K04803]
  gabrr2a (117267636): gamma-aminobutyric acid receptor subunit rho-2a [K05190]
  pth2 (117267637): tuberoinfundibular peptide of 39 residues [K23143]
  grm1b (117267639): metabotropic glutamate receptor 1b isoform X1 [K04603]
  prlh2r (117267649): prolactin releasing hormone 2 receptor [K04314]
  crhr1 (117267801): corticotropin-releasing factor receptor 1 isoform X1 [K04578]
  gabrb4 (117267857): gamma-aminobutyric acid receptor subunit beta-4 isoform X1 [K05192]
  117267904: prostaglandin E2 receptor EP1 subtype-like [K04258]
  gabra1 (117268022): gamma-aminobutyric acid receptor subunit alpha-1 isoform X1 [K05175]
  prl (117268060): prolactin [K05439]
  gabra3 (117268101): gamma-aminobutyric acid receptor subunit alpha-3 isoform X1 [K05175]
  117268159: somatostatin receptor type 5-like isoform X1 [K04221]
  grin2ca (117268170): glutamate receptor, ionotropic, N-methyl D-aspartate 2Ca [K05211]
  sstr3a (117268179): somatostatin receptor type 5 [K04219]
  117268254: thyroid hormone receptor alpha isoform X1 [K05547]
  grin2ba (117268289): glutamate receptor ionotropic, NMDA 2B [K05210]
  117268352: somatostatin receptor type 2-like [K04218]
  lpar2a (117268447): lysophosphatidic acid receptor 2a [K04291]
  ptger1c (117268449): prostaglandin E receptor 1c (subtype EP1) [K04258]
  grin2aa (117268595): glutamate receptor ionotropic, NMDA 2A [K05209]
  117268718: growth hormone secretagogue receptor type 1-like [K05266]
  gcgra (117268748): glucagon receptor isoform X1 [K04583]
  pyya (117268749): peptide YY-A [K05233]
  galr2b (117268850): galanin receptor type 2 [K04231]
  rln3a (117268912): relaxin-3a isoform X1 [K22000]
  hcrt (117268959): orexin [K05246]
  117268961: preproneuropeptide B [K05267]
  s1pr5a (117268992): sphingosine 1-phosphate receptor 5a [K04295]
  mchr1b (117268999): melanin-concentrating hormone receptor 1 [K04320]
  gh1 (117269070): somatotropin isoform X1 [K05438]
  s1pr2 (117269073): sphingosine 1-phosphate receptor 2 [K04292]
  117269162: proteinase-activated receptor 1-like [K03914]
  prlra (117269180): prolactin receptor a [K05081]
  ptger4b (117269238): prostaglandin E receptor 4 (subtype EP4) b [K04261]
  adora2ab (117269244): adenosine A2a receptor b [K04266]
  117269255: glutamate receptor 1 [K05197]
  117269277: proteinase-activated receptor 3 [K04235]
  grin3a (117269298): glutamate receptor ionotropic, NMDA 3A [K05213]
  tacr1b (117269299): tachykinin receptor 1b [K04222]
  npy8ar (117269337): neuropeptide Y receptor Y8a [K04204]
  si:dkey-247m21.3 (117269425): 5-hydroxytryptamine receptor 4 [K04160]
  117269430: alpha-2B adrenergic receptor [K04139]
  s1pr3b (117269437): sphingosine 1-phosphate receptor 3 [K04290]
  117269490: neuropeptide FF receptor 2 [K08375]
  adra1ab (117269515): alpha-1A adrenergic receptor isoform X1 [K04135]
  ghrb (117269557): growth hormone receptor b isoform X1 [K05080]
  lpar1 (117269622): lysophosphatidic acid receptor 1 [K04289]
  grin1a (117269746): glutamate receptor ionotropic, NMDA 1a isoform X1 [K05208]
  grp (117269761): gastrin-releasing peptide [K05224]
  gria4b (117269805): glutamate receptor 4b isoform X1 [K05200]
  prlhr2b (117269823): prolactin releasing hormone receptor 2b [K04314]
  aplnrb (117269824): apelin receptor B [K04174]
  trpv1 (117269938): transient receptor potential cation channel subfamily V member 1 [K05222]
  rln1 (117269943): prorelaxin H1 [K22000]
  117269946: thyrotropin receptor-like [K04249]
  htr1ab (117270008): 5-hydroxytryptamine (serotonin) receptor 1A b isoform X1 [K04153]
  pmchl (117270079): pro-melanin-concentrating hormone, like [K05229]
  gria3a (117270114): glutamate receptor 3 [K05199]
  rxfp3 (117270151): relaxin-3 receptor 1 [K08397]
  grm5a (117270178): glutamate receptor, metabotropic 5a isoform X1 [K04604]
  f2rl1.2 (117270196): coagulation factor II (thrombin) receptor-like 1, tandem duplicate 2 isoform X3 [K04234]
  f2rl1.1 (117270197): coagulation factor II (thrombin) receptor-like 1, tandem duplicate 1 [K04234]
  cnr1 (117270319): cannabinoid receptor 1 [K04277]
  117270323: lysophosphatidic acid receptor 6-like [K04273]
  117270329: lysophosphatidic acid receptor 6 [K04273]
  117270347: gamma-aminobutyric acid receptor subunit rho [K05190]
  117270361: alpha-1A adrenergic receptor-like [K04136]
  tshr (117270448): thyrotropin receptor [K04249]
  plg (117270450): plasminogen [K01315; EC 3.4.21.7]
  117270585: proopiomelanocortin [K05228]
  si:dkey-63b1.1 (117270666): B2 bradykinin receptor [K03916]
  117270668: trace amine-associated receptor 1-like [K05051]
  117270669: trace amine-associated receptor 1-like [K05051]
  117270670: trace amine-associated receptor 1-like [K05051]
  117270671: trace amine-associated receptor 4-like [K05051]
  117270672: trace amine-associated receptor 4-like [K05051]
  117270673: trace amine-associated receptor 4-like [K05051]
  117270677: trace amine-associated receptor 1-like [K05051]
  117270678: trace amine-associated receptor 1-like [K05051]
  117270679: trace amine associated receptor [K05051]
  117270680: trace amine-associated receptor 1-like [K05051]
  117270681: trace amine-associated receptor 1-like [K05051]
  117270682: trace amine associated receptor [K05051]
  117270683: trace amine-associated receptor 1-like [K05051]
  117270684: trace amine-associated receptor 1-like [K05051]
  chrm5b (117270696): muscarinic acetylcholine receptor M5b [K04133]
  117270700: glutamate receptor, ionotropic kainate 2 [K05202]
  pnocb (117270813): prepronociceptin b [K25696]
  adora2b (117270879): adenosine receptor A2b [K04267]
  gabra6b (117270911): gamma-aminobutyric acid receptor subunit alpha-6 isoform X1 [K05175]
  117270969: gamma-aminobutyric acid receptor subunit rho [K05190]
  htr1e (117271013): 5-hydroxytryptamine receptor 1E [K04153]
  ucn1 (117271030): urotensin 1 [K23142]
  117271059: prostaglandin E2 receptor EP2 subtype-like [K04259]
  si:ch211-202p1.5 (117271091): endothelin-1 [K16367]
  nmbr (117271130): neuromedin-B receptor [K04168]
  117271135: leukotriene B4 receptor 1-like [K04296]
  117271138: leukotriene B4 receptor 1-like [K04296]
  117271139: leukotriene B4 receptor 1-like [K04296]
  117271140: leukotriene B4 receptor 1-like [K04296]
  grm1a (117271197): metabotropic glutamate receptor 1 isoform X1 [K04603]
  117271200: trace amine-associated receptor 1-like [K05051]
  chrna2b (117271292): neuronal acetylcholine receptor subunit alpha-2 isoform X1 [K04804]
  117271416: pituitary adenylate cyclase-activating polypeptide type I receptor-like isoform X1 [K04587]
  ptger4c (117271553): prostaglandin E receptor 4 (subtype EP4) c [K04261]
  kiss1ra (117271571): KISS1 receptor a [K08374]
  117271587: vasoactive intestinal polypeptide receptor-like [K04589]
  117271593: proenkephalin-A-like [K18832]
  oprk1 (117271602): kappa-type opioid receptor [K04214]
  ednrba (117271624): endothelin receptor Ba [K04198]
  ltb4r2b (117271698): leukotriene B4 receptor 2b isoform X1 [K04297]
  vipr2 (117271772): vasoactive intestinal polypeptide receptor 2 [K04590]
  117272127: neuromedin-U receptor 1-like [K05052]
  pth1r (117272241): parathyroid hormone/parathyroid hormone-related peptide receptor [K04585]
  crhr2 (117272253): corticotropin-releasing factor receptor 2 [K04579]
  chrng (117272291): acetylcholine receptor subunit gamma isoform X1 [K04818]
  adcyap1b (117272298): adenylate cyclase activating polypeptide 1b isoform X1 [K05262]
  117272373: relaxin-3 receptor 1-like [K08397]
  117272496: corticotropin-releasing hormone [K05256]
  ghrhra (117272525): growth hormone releasing hormone receptor a [K04589]
  gabrb2b (117272642): gamma-aminobutyric acid receptor subunit beta [K05181]
  chrnb1l (117272714): cholinergic receptor, nicotinic, beta 1 (muscle) like [K04812]
  cckar (117272743): cholecystokinin receptor type A [K04194]
  sstr1b (117272785): somatostatin receptor type 1 [K04217]
  117272884: alpha-2 adrenergic receptor [K04140]
  si:dkey-3k24.8 (117272906): lysophosphatidic acid receptor 6 [K04273]

[Compounds on the reference map, across all species]
ATP; ADP; UDP; L-Glutamate; Glycine; L-Aspartate; UTP; beta-Alanine; Adenosine; Taurine; 4-Aminobutanoate; Histamine; Tryptamine; Progesterone; Tyramine; L-Cysteate; L-Noradrenaline; Prostaglandin E2; Prostaglandin F2alpha; 1-Acyl-sn-glycerol 3-phosphate; Prostaglandin D2; Cortisol; Serotonin; L-Adrenaline; Sphinganine 1-phosphate; Prostaglandin I2; Morphine; Melatonin; Thyroxine; Acetylcholine; Leukotriene B4; Leukotriene C4; Thromboxane A2; Triiodothyronine; Dopamine; Octopamine; 2-Acetyl-1-alkyl-sn-glycero-3-phosphocholine; Porphyrin; Leukotriene D4; Leukotriene E4; Sphingosine 1-phosphate; Lipoxin A4; Calcitonin; Anandamide; N-Acetylaspartylglutamate; N-Arachidonyldopamine; N-Oleoyldopamine; 2-Arachidonoylglycerol; Endomorphin-1; Endomorphin-2; Bombesin; L-Homocysteic acid; Palmitoylethanolamide
